One subsystem of EMBL GEMs Thermoanaerobacter uzonensis DSM 18761, a genome-scale metabolic model of Thermoanaerobacter uzonensis DSM 18761: 4 reactions and 9 genes.
The model file names no subsystems; reactions are grouped by the subsystem or pathway that their identifiers have in BiGG, VMH, KEGG or MetaCyc, so a group may be only a fragment of its pathway.

1. Glutamine synthetase, EC 6.3.1.2
   ATP + L-Glutamate + Ammonium => ADP + L-Glutamine + H+ + Phosphate  (cytosol)
   Genes: WP_072967336.1 or WP_072969210.1

2. Glutamate synthase  NADH2, EC 1.4.1.14
   2-Oxoglutarate + L-Glutamine + H+ + NADH => 2 L-Glutamate + NAD+  (cytosol)
   Genes: WP_072967342.1 and WP_072967344.1 and WP_072967347.1 and WP_072967350.1 and WP_072967352.1

3. Glutamate dehydrogenase  NAD, EC 1.4.1.4
   L-Glutamate + H2O + NAD+ => 2-Oxoglutarate + H+ + NADH + Ammonium  (cytosol)
   Genes: WP_072967678.1

4. Glutamate synthase (NADPH), EC 1.4.1.13
   2-Oxoglutarate + L-Glutamine + H+ + NADPH => 2 L-Glutamate + NADP+  (cytosol)
   Genes: WP_072967248.1 and WP_072967344.1

Genes: WP_072967336.1, WP_072969210.1, WP_072967678.1, WP_072967342.1, WP_072967344.1, WP_072967347.1, WP_072967350.1, WP_072967352.1, WP_072967248.1

Subsystem: Glutamate metabolism